Organism: Physcomitrium patens
Source: MapMan bin assignment (PLAZA 5.0)

Genes assigned to this bin (2):
- LOC112279270 (25.3 kDa vesicle transport protein SEC22-1)
- LOC112290742 (25.3 kDa vesicle transport protein SEC22-1)

MapMan bin: Vesicle trafficking > post-Golgi trafficking > target membrane fusion > membrane fusion complexes > R-type SNARE longin components > SEC22-group component
Identifier: 22.3.5.1.5.3
Parent bin: Vesicle trafficking > post-Golgi trafficking > target membrane fusion > membrane fusion complexes > R-type SNARE longin components
